Lysine biosynthesis in Niabella aurantiaca DSM 17617
Subsystem of EMBL GEMs Niabella aurantiaca DSM 17617, a genome-scale metabolic model of Niabella aurantiaca DSM 17617. It holds 4 reactions and 3 genes.
The model file names no subsystems; reactions are grouped by the subsystem or pathway that their identifiers have in BiGG, VMH, KEGG or MetaCyc, so a group may be only a fragment of its pathway.

reaction | equation | compartment | EC | gene rule | PMID
DHDPRx_r: Dihydrodipicolinate reductase (NADH) reversible | 2,3-Dihydrodipicolinate + H+ + NADH <=> NAD+ + 2,3,4,5-Tetrahydrodipicolinate | cytosol | 1.3.1.26 | WP_018630862.1 | -
THPAT: L-2,3,4,5-tetrahydrodipicolinate N2-acetyltransferase | Acetyl-CoA + H2O + 2,3,4,5-Tetrahydrodipicolinate => CoA + N-Acetyl-L-2-amino-6-oxopimelate | cytosol | 2.3.1.89 | WP_018630762.1 | -
ADAPAT: E N-acetyl-L,L-diaminopimelate aminotransferase | L-Glutamate + N-Acetyl-L-2-amino-6-oxopimelate <=> 2-Oxoglutarate + N6-Acetyl-LL-2,6-diaminoheptanedioate | cytosol | 2.6.1.- | WP_018630786.1 | -
DAPDA: N-acetyl-L,L-diaminopimelate deacetylase | H2O + N6-Acetyl-LL-2,6-diaminoheptanedioate <=> LL-2,6-Diaminoheptanedioate + Acetate | cytosol | 3.5.1.47 | - | -